A KEGG organism pathway
Organism: Candidatus Arsenophonus lipoptenae (Prokaryotes > Bacteria > Enterobacteria > Arsenophonus)
The steps and any description are KEGG's general ones. This genome's genes are matched to them by orthology.
Only part of this genome's gene assignments is listed here.

Genes:
* rplA (AUT07_00284): large subunit ribosomal protein L1 [K02863]
* rplJ (AUT07_00283): large subunit ribosomal protein L10 [K02864]
* rplK (AUT07_00285): large subunit ribosomal protein L11 [K02867]
* rplM (AUT07_00439): large subunit ribosomal protein L13 [K02871]
* rplN (AUT07_00182): large subunit ribosomal protein L14 [K02874]
* rplO (AUT07_00173): large subunit ribosomal protein L15 [K02876]
* rplP (AUT07_00185): large subunit ribosomal protein L16 [K02878]
* rplQ (AUT07_00165): large subunit ribosomal protein L17 [K02879]
* rplR (AUT07_00176): large subunit ribosomal protein L18 [K02881]
* rplS (AUT07_00385): large subunit ribosomal protein L19 [K02884]
* rplB (AUT07_00189): large subunit ribosomal protein L2 [K02886]
* rplT (AUT07_00255): large subunit ribosomal protein L20 [K02887]
* rplU (AUT07_00616): large subunit ribosomal protein L21 [K02888]
* rplV (AUT07_00187): large subunit ribosomal protein L22 [K02890]
* rplW (AUT07_00190): large subunit ribosomal protein L23 [K02892]
* rplX (AUT07_00181): large subunit ribosomal protein L24 [K02895]
* rplY (AUT07_00405): large subunit ribosomal protein L25 [K02897]
* rpmA (AUT07_00617): large subunit ribosomal protein L27 [K02899]
* rpmB (AUT07_00124): large subunit ribosomal protein L28 [K02902]
* rpmC (AUT07_00184): large subunit ribosomal protein L29 [K02904]
* rplC (AUT07_00192): large subunit ribosomal protein L3 [K02906]
* rpmD (AUT07_00174): large subunit ribosomal protein L30 [K02907]
* rpmE (AUT07_00326): large subunit ribosomal protein L31 [K02909]
* rpmF (AUT07_00070): large subunit ribosomal protein L32 [K02911]
* rpmG (AUT07_00125): large subunit ribosomal protein L33 [K02913]
* rpmH (AUT07_00349): large subunit ribosomal protein L34 [K02914]
* rpmI (AUT07_00254): large subunit ribosomal protein L35 [K02916]
* rpmJ (AUT07_00171): large subunit ribosomal protein L36 [K02919]
* rplD (AUT07_00191): large subunit ribosomal protein L4 [K02926]
* rplE (AUT07_00180): large subunit ribosomal protein L5 [K02931]
* rplF (AUT07_00177): large subunit ribosomal protein L6 [K02933]
* rplL (AUT07_00282): large subunit ribosomal protein L7/L12 [K02935]
* rplI (AUT07_00612): large subunit ribosomal protein L9 [K02939]
* rpsA (AUT07_00568): small subunit ribosomal protein S1 [K02945]
* rpsJ (AUT07_00193): small subunit ribosomal protein S10 [K02946]
* rpsK (AUT07_00168): small subunit ribosomal protein S11 [K02948]
* rpsL (AUT07_00291): small subunit ribosomal protein S12 [K02950]
* rpsM (AUT07_00169): small subunit ribosomal protein S13 [K02952]
* rpsN (AUT07_00179): small subunit ribosomal protein S14 [K02954]
* rpsO (AUT07_00630): small subunit ribosomal protein S15 [K02956]
* rpsP (AUT07_00382): small subunit ribosomal protein S16 [K02959]
* rpsQ (AUT07_00183): small subunit ribosomal protein S17 [K02961]
* rpsR (AUT07_00611): small subunit ribosomal protein S18 [K02963]
* rpsS (AUT07_00188): small subunit ribosomal protein S19 [K02965]
* rpsB (AUT07_00026): small subunit ribosomal protein S2 [K02967]
* rpsT (AUT07_00267): small subunit ribosomal protein S20 [K02968]
* rpsU (AUT07_00453): small subunit ribosomal protein S21 [K02970]
* rpsC (AUT07_00186): small subunit ribosomal protein S3 [K02982]
* rpsD (AUT07_00167): small subunit ribosomal protein S4 [K02986]
* rpsE (AUT07_00175): small subunit ribosomal protein S5 [K02988]
* rpsF (AUT07_00610): small subunit ribosomal protein S6 [K02990]
* rpsG (AUT07_00290): small subunit ribosomal protein S7 [K02992]
* rpsH (AUT07_00178): small subunit ribosomal protein S8 [K02994]
* rpsI (AUT07_00440): small subunit ribosomal protein S9 [K02996]

Name of this pathway: Ribosome - Candidatus Arsenophonus lipoptenae
KEGG pathway asy03010
Class: Genetic Information Processing > Translation
